L-proline biosynthesis in Mycolicibacterium chlorophenolicum

Class: Amino-acid biosynthesis. Proteins placed by automatic annotation (unreviewed entries).

Sub-pathway: L-glutamate 5-semialdehyde from L-glutamate
Step 1 of 2: glutamate 5-kinase (EC 2.7.2.11). Genes: proB (MCHLDSM_00041, A0A0J6WKN2)
  L-glutamate + ATP = L-glutamyl 5-phosphate + ADP [RHEA:14877]
Step 2 of 2: glutamate-5-semialdehyde dehydrogenase (EC 1.2.1.41). Genes: proA (MCHLDSM_00051, A0A0J6WKP4)
  L-glutamate 5-semialdehyde + phosphate + NADP(+) = L-glutamyl 5-phosphate + NADPH + H(+) [RHEA:19541]

Sub-pathway: L-proline from L-glutamate 5-semialdehyde
Step 1 of 1: pyrroline-5-carboxylate reductase (EC 1.5.1.2). Genes: proC (MCHLDSM_02986, A0A0J6W5E1)
  L-proline + NAD(+) = (S)-1-pyrroline-5-carboxylate + NADH + 2 H(+) [RHEA:14105]
  L-proline + NADP(+) = (S)-1-pyrroline-5-carboxylate + NADPH + 2 H(+) [RHEA:14109]

Not placed at a step:
Other members. Genes: rocD (MCHLDSM_04302, A0A0J6VQH2)
